Glycosaminoglycan biosynthesis - chondroitin sulfate / dermatan sulfate - Hylobates moloch (silvery gibbon)
KEGG pathway hmh00532
Organism: Hylobates moloch (silvery gibbon) (Eukaryotes > Animals > Mammals > Primates)
Derived from the reference map by orthology, which does not show that the pathway is active here.
Class: Metabolism > Glycan biosynthesis and metabolism

Glycosaminoglycans (GAGs) are linear polysaccharide chains consisting of repeating disaccharide units and form proteglycans by covalently attaching to their core proteins. Chondroitin sulfate (CS) is a glycosaminoglycan with the disaccharide unit of beta-D-galactosamine (GalNAc) and beta-D-glucuronic acid (GlcA), and often modified with ester-linked sulfate at certain positions. Dermatan sulfate (DS) is a modified form of CS, in which a portion of D-glucuronate residues is epimerized to L-iduronates (IdoA). CS and DS are linked to serine residues in core proteins via a linkage tetrasaccharide formed by the transfer of xylose and three more residues. The assembly process of CS is initiated by transferring GalNAc residue to the linkage tetrasaccharide. The polymerization is catalyzed by bifunctional enzymes (chondroitin synthases) possessing both beta 1,3 glucuronosyltransferase and beta 1,4 N-acetylgalactosaminyltransferase activities. Chondroitin polymerization also requires the action of the chondroitin polymerizing factor. There are various O-sulfation patterns in CS and DS, where 4-O sulfation and 6-O sulfation of GalNAc and 2-O-sulfation of the uronic acids (GlcA / IdoA) are mainly found.

Glycosaminoglycan biosynthesis, linkage tetrasaccharide (module M00057, complete in this genome)
1) [Protein]-L-serine => (Xyl)1 (Ser)1. UDP-D-xylose + [Protein]-L-serine <=> UDP + G00154 (R05925, EC 2.4.2.26). Catalysed by protein xylosyltransferase: XYLT1 (116462571), XYLT2 (116474344).
2) (Xyl)1 (Ser)1 => (Gal)1 (Xyl)1 (Ser)1. UDP-D-galactose + G00154 <=> UDP + G00155 (R05926, EC 2.4.1.133). Catalysed by xylosylprotein 4-beta-galactosyltransferase: B4GALT7 (116471880).
3) (Gal)1 (Xyl)1 (Ser)1 => (Gal)2 (Xyl)1 (Ser)1. UDP-D-galactose + G00155 <=> UDP + G00156 (R05927, EC 2.4.1.134). Catalysed by galactosylxylosylprotein 3-beta-galactosyltransferase: B3GALT6 (116812768).
4) (Gal)2 (Xyl)1 (Ser)1 => (Gal)2 (GlcA)1 (Xyl)1 (Ser)1. UDP-D-glucuronate + G00156 <=> UDP + G00157 (R05928, EC 2.4.1.135). Catalysed by galactosylgalactosylxylosylprotein 3-beta-glucuronosyltransferase 3: B3GAT3 (116468888).

Glycosaminoglycan biosynthesis, chondroitin sulfate backbone (module M00058, complete in this genome)
1) (Gal)2 (GlcA)1 (Xyl)1 (Ser)1 => (Gal)2 (GalNAc)1 (GlcA)1 (Xyl)1 (Ser)1. UDP-N-acetyl-D-galactosamine + G00157 <=> UDP + G00158 (R05929, EC 2.4.1.174). Catalysed by chondroitin sulfate N-acetylgalactosaminyltransferase 1/2: CSGALNACT2 (116461304), CSGALNACT1 (116473758).
2) (Gal)2 (GalNAc)1 (GlcA)1 (Xyl)1 (Ser)1 => (Gal)2 (GalNAc)1 (GlcA)2 (Xyl)1 (Ser)1. UDP-D-glucuronate + G00158 <=> UDP + G00159 (R05931, EC 2.4.1.226). Catalysed by chondroitin polymerizing factor: CHPF (116810251); chondroitin polymerizing factor 2: CHPF2 (116814548); chondroitin sulfate synthase: CHSY3 (116470857), CHSY1 (116482250).
3) (Gal)2 (GalNAc)1 (GlcA)2 (Xyl)1 (Ser)1 => (Gal)2 (GalNAc)2 (GlcA)2 (Xyl)1 (Ser)1. UDP-N-acetyl-D-galactosamine + G00159 <=> UDP + G00160 (R05932, EC 2.4.1.175). Catalysed by chondroitin polymerizing factor: CHPF; chondroitin sulfate synthase: CHSY3, CHSY1.

Further reactions
  Chondroitin <=> Dermatan (R04104, EC 5.1.3.19). Catalysed by chondroitin-glucuronate 5-epimerase: DSEL (116468479), DSE (116471229).

Other genes on the map
  CHST3 (116459159): carbohydrate sulfotransferase 3 [K01020; EC 2.8.2.17]
  CHST12 (116462892): carbohydrate sulfotransferase 12 [K04742; EC 2.8.2.5]
  116463095: dermatan/chondrotin sulfate uronyl 2-O-sulfotransferase UST [K03193; EC 2.8.2.-]
  116463124: dermatan/chondrotin sulfate uronyl 2-O-sulfotransferase UST [K03193; EC 2.8.2.-]
  CHST7 (116464890): carbohydrate sulfotransferase 7 [K04743; EC 2.8.2.17]
  CHST13 (116466818): carbohydrate sulfotransferase 13 [K07779; EC 2.8.2.5]
  CHST11 (116478016): carbohydrate sulfotransferase 11 isoform X1 [K01017; EC 2.8.2.5]
  CHST14 (116482153): carbohydrate sulfotransferase 14 [K08105; EC 2.8.2.35]
  CHST15 (116482375): carbohydrate sulfotransferase 15 [K08106; EC 2.8.2.33]

Compounds on the reference map, across all species
3'-Phosphoadenylyl sulfate; Adenosine 3',5'-bisphosphate; Chondroitin; Dermatan; [Protein]-L-serine; (Xyl)1 (Ser)1; (Gal)1 (Xyl)1 (Ser)1; (Gal)2 (Xyl)1 (Ser)1; (Gal)2 (GlcA)1 (Xyl)1 (Ser)1; (Gal)2 (GalNAc)1 (GlcA)1 (Xyl)1 (Ser)1; (Gal)2 (GalNAc)1 (GlcA)2 (Xyl)1 (Ser)1; (Gal)2 (GalNAc)2 (GlcA)2 (Xyl)1 (Ser)1

Modules complete in this genome
  Glycosaminoglycan biosynthesis, linkage tetrasaccharide (M00057)
  Glycosaminoglycan biosynthesis, chondroitin sulfate backbone (M00058)

Related pathways
  Glycosaminoglycan degradation
